Organism: Saccharum spontaneum
Source: MapMan bin assignment (PLAZA 5.0)

Genes assigned to this bin (4):
Sspon.04G0021230-1A, Sspon.04G0021230-2C, Sspon.04G0029360-1B, Sspon.04G0029360-2C

MapMan bin: DNA damage response > DNA damage sensing and signalling > DNA damage checkpoint activation > ATR-ATRIP DNA damage sensor complex > kinase co-activator component ATRIP
Identifier: 14.1.3.1.2
Parent bin: DNA damage response > DNA damage sensing and signalling > DNA damage checkpoint activation > ATR-ATRIP DNA damage sensor complex
